DUMP biosynthesis in Azospirillum ramasamyi

Class: Pyrimidine metabolism. Proteins placed by automatic annotation (unreviewed entries).

Sub-pathway: dUMP from dCTP (dUTP route)
Step 1 of 2: dCTP deaminase (EC 3.5.4.13). Genes: dcd (DM194_08290, A0A2U9S6X3)
  dCTP + H2O + H(+) = dUTP + NH4(+) [RHEA:22680]
Step 2 of 2: dUTP diphosphatase (EC 3.6.1.23). Genes: dut (DM194_11260, A0A2U9S5Y7)
  dUTP + H2O = dUMP + diphosphate + H(+) [RHEA:10248]
